A KEGG organism pathway
Organism: Glutamicibacter mysorens (Prokaryotes > Bacteria > Actinomycetota > Glutamicibacter)
Derived from the reference map by orthology, which does not show that the pathway is active here.

## Reactions
  3-Fluorocatechol => 2-Fluoro-cis,cis-muconate. 3-Fluorocatechol + Oxygen <=> 2-Fluoro-cis,cis-muconate (R08114, EC 1.13.11.1). Catalysed by catechol 1,2-dioxygenase: catA (XH9_09300).
  4-Fluorocatechol => 3-Fluoro-cis,cis-muconate. 4-Fluorocatechol + Oxygen <=> 3-Fluoro-cis,cis-muconate (R08115, EC 1.13.11.1). Catalysed by catechol 1,2-dioxygenase: catA.

Name of this pathway: Fluorobenzoate degradation - Glutamicibacter mysorens
KEGG pathway gmy00364
Class: Metabolism > Xenobiotics biodegradation and metabolism
